Organism: Ceratophyllum demersum
Source: MapMan bin assignment (PLAZA 5.0)

Genes assigned to this bin (24):
CDE02G0329, CDE04G2725, CDE08G1476, CDE05G0742, CDE06G1531, CDE08G0509, CDE05G2356, CDE02G1274, CDE02G2299, CDE04G3572, CDE05G0766, CDE02G1956, CDE04G3489, CDE07G0306, CDE04G3232, CDE04G0910, CDE06G1004, CDE10G1302, CDE04G0222, CDE06G2445, CDE09G0784, CDE08G0257, CDE07G1009, CDE04G1771

MapMan bin: Protein modification > phosphorylation > CAMK protein kinase superfamily > protein kinase (CDPK)
Identifier: 18.4.5.4
Parent bin: Protein modification > phosphorylation > CAMK protein kinase superfamily
